Pathway: Glycine, serine and threonine metabolism - Asticcacaulis sp. ZE23SCel15
KEGG pathway asti00260
Organism: Asticcacaulis sp. ZE23SCel15 (Prokaryotes > Bacteria > Alphaproteobacteria > Asticcacaulis)
Projected from a reference pathway through KEGG orthologs, so not all of it need apply to this organism.
Class: Metabolism > Amino acid metabolism

Threonine biosynthesis, aspartate => homoserine => threonine (module M00018, complete in this genome):
(1) L-Aspartate => 4-Phospho-L-aspartate. ATP + L-Aspartate <=> ADP + 4-Phospho-L-aspartate (R00480, EC 2.7.2.4). Catalysed by aspartate kinase: Q1W73_07730.
(2) 4-Phospho-L-aspartate => L-Aspartate 4-semialdehyde. L-Aspartate 4-semialdehyde + Orthophosphate + NADP+ <=> 4-Phospho-L-aspartate + NADPH + H+ (R02291, EC 1.2.1.11). Catalysed by aspartate-semialdehyde dehydrogenase: Q1W73_06490.
(3) L-Aspartate 4-semialdehyde <=> L-Homoserine. L-Homoserine + NAD+ <=> L-Aspartate 4-semialdehyde + NADH + H+ (R01773, EC 1.1.1.3). Catalysed by homoserine dehydrogenase: Q1W73_00250. Alternatively: L-Homoserine + NADP+ <=> L-Aspartate 4-semialdehyde + NADPH + H+ (R01775, EC 1.1.1.3). Catalysed by homoserine dehydrogenase: Q1W73_00250.
(4) L-Homoserine => O-Phospho-L-homoserine. ATP + L-Homoserine <=> ADP + O-Phospho-L-homoserine (R01771, EC 2.7.1.39). Catalysed by homoserine kinase type II: Q1W73_03740.
(5) O-Phospho-L-homoserine => L-Threonine. O-Phospho-L-homoserine + H2O <=> L-Threonine + Orthophosphate (R01466, EC 4.2.3.1). Catalysed by threonine synthase: thrC (Q1W73_03730).

Glycine cleavage system (module M00621, complete in this genome):
(1) Glycine + Lipoylprotein <=> [Protein]-S8-aminomethyldihydrolipoyllysine + CO2 (R03425, EC 1.4.4.2). Catalysed by glycine cleavage system P protein (glycine dehydrogenase) subunit 1: gcvPA (Q1W73_14265); glycine cleavage system P protein (glycine dehydrogenase) subunit 2: gcvPB (Q1W73_14260).
(2) [Protein]-S8-aminomethyldihydrolipoyllysine + Tetrahydrofolate <=> Dihydrolipoylprotein + 5,10-Methylenetetrahydrofolate + Ammonia (R04125, EC 2.1.2.10). Catalysed by glycine cleavage system T protein (aminomethyltransferase): gcvT (Q1W73_14275).
(3) Dihydrolipoylprotein => Lipoylprotein. Dihydrolipoylprotein + NAD+ <=> Lipoylprotein + NADH + H+ (R03815, EC 1.8.1.4). Catalysed by dihydrolipoyl dehydrogenase: lpdA (Q1W73_04265), lpdA (Q1W73_13365).
(4) From the substrate of step 2: Glycine + Tetrahydrofolate => Ammonia + 5,10-Methylenetetrahydrofolate. Glycine + Tetrahydrofolate + NAD+ <=> 5,10-Methylenetetrahydrofolate + Ammonia + CO2 + NADH + H+ (R01221, EC 1.4.1.27). Catalysed by glycine cleavage system P protein (glycine dehydrogenase) subunit 1: gcvPA; glycine cleavage system P protein (glycine dehydrogenase) subunit 2: gcvPB; dihydrolipoyl dehydrogenase: lpdA; glycine cleavage system T protein (aminomethyltransferase): gcvT; glycine cleavage system H protein: gcvH (Q1W73_14270).

Serine biosynthesis, glycerate-3P => serine (module M00020, partly present):
(1) 3-Phospho-D-glycerate <=> 3-Phosphonooxypyruvate. 3-Phospho-D-glycerate + NAD+ <=> 3-Phosphonooxypyruvate + NADH + H+ (R01513, EC 1.1.1.95). Catalysed by D-3-phosphoglycerate dehydrogenase / 2-oxoglutarate reductase: serA (Q1W73_03675).
(2) 3-Phosphonooxypyruvate <=> O-Phospho-L-serine. O-Phospho-L-serine + 2-Oxoglutarate <=> 3-Phosphonooxypyruvate + L-Glutamate (R04173, EC 2.6.1.52). Catalysed by phosphoserine aminotransferase: Q1W73_05995.
(3) O-Phospho-L-serine => L-Serine. Reaction R00582. No gene is listed for this step.

Further reactions:
- Glycine <=> L-Serine. 5,10-Methylenetetrahydrofolate + Glycine + H2O <=> Tetrahydrofolate + L-Serine (R00945, EC 2.1.2.1). Catalysed by glycine hydroxymethyltransferase: glyA (Q1W73_12480).
- L-Serine => Pyruvate. L-Serine <=> Pyruvate + Ammonia (R00220, EC 4.3.1.17, 4.3.1.19). Catalysed by L-serine dehydratase: Q1W73_06890; threonine dehydratase: Q1W73_03090, Q1W73_05155.
- L-Threonine <=> Glycine. L-Threonine <=> Glycine + Acetaldehyde (R00751, EC 4.1.2.48). Catalysed by threonine aldolase: Q1W73_01840.
- Glycine => 5-Aminolevulinate. Succinyl-CoA + Glycine <=> 5-Aminolevulinate + CoA + CO2 (R00830, EC 2.3.1.37). Catalysed by 5-aminolevulinate synthase: hemA (Q1W73_12470).
- Glycine <=> L-Allothreonine. L-Allothreonine <=> Glycine + Acetaldehyde (R06171, EC 4.1.2.48). Catalysed by threonine aldolase: Q1W73_01840.
- L-Threonine => 2-Oxobutanoate. L-Threonine <=> 2-Oxobutanoate + Ammonia (R00996, EC 4.3.1.19). Catalysed by threonine dehydratase: Q1W73_03090, Q1W73_05155.
- L-Serine => L-Tryptophan. L-Serine + Indoleglycerol phosphate <=> L-Tryptophan + D-Glyceraldehyde 3-phosphate + H2O (R02722, EC 4.2.1.20). Catalysed by tryptophan synthase alpha chain: trpA (Q1W73_04340); tryptophan synthase beta chain: trpB (Q1W73_04335).
- D-Glycerate => 3-Phospho-D-glycerate. ATP + D-Glycerate <=> ADP + 3-Phospho-D-glycerate (R01514, EC 2.7.1.31). Catalysed by D-glycerate 3-kinase: Q1W73_06645.
- 2-Phospho-D-glycerate <=> 3-Phospho-D-glycerate (R01518, EC 5.4.2.11). Catalysed by 2,3-bisphosphoglycerate-dependent phosphoglycerate mutase: gpmA (Q1W73_08460).

Modules complete in this genome:
- Threonine biosynthesis, aspartate => homoserine => threonine (M00018)
- Glycine cleavage system (M00621)
